Glycogen biosynthesis in Certhia brachydactyla

Class: Glycan biosynthesis. Proteins placed by automatic annotation (unreviewed entries).

Member: glycogen(starch) synthase (EC 2.4.1.11). Genes: Gys2 (CERBRA_R13781, A0A7L1WP05)
  [(1->4)-alpha-D-glucosyl](n) + UDP-alpha-D-glucose = [(1->4)-alpha-D-glucosyl](n+1) + UDP + H(+) [RHEA:18549]
Member: UTP--glucose-1-phosphate uridylyltransferase (EC 2.7.7.9). Genes: Ugp2 (CERBRA_R09655, A0A7L1WZ14)
  alpha-D-glucose 1-phosphate + UTP + H(+) = UDP-alpha-D-glucose + diphosphate [RHEA:19889]
